Putrescine degradation in Pongo abelii

Class: Amine and polyamine degradation. Proteins placed by automatic annotation (unreviewed entries).

Sub-pathway: N-acetylputrescine from putrescine
Step 1 of 1: diamine N-acetyltransferase (EC 2.3.1.57). Genes: SAT1 (A0A2J8W402)
  an alkane-alpha,omega-diamine + acetyl-CoA = an N-acetylalkane-alpha,omega-diamine + CoA + H(+) [RHEA:11116]
  spermidine + acetyl-CoA = N(1)-acetylspermidine + CoA + H(+) [RHEA:28150]
  spermine + acetyl-CoA = N(1)-acetylspermine + CoA + H(+) [RHEA:33099]
